Pathway: beta-Lactam resistance - Desulfomarina profundi
KEGG pathway dbk01501
Organism: Desulfomarina profundi (Prokaryotes > Bacteria > Thermodesulfobacteriota > Desulfomarina)
Derived from the reference map by orthology, which does not show that the pathway is active here.
Only part of this genome's gene assignments is listed here.
Class: Human Diseases > Drug resistance: antimicrobial

## Interactions and regulation (reference wiring, genes placed by orthology)
Key: -> activation, -| inhibition, => induced expression, =| repressed expression, --- binding, -+- dissociation, ..> indirect effect, -/- lost interaction, ... state change.
beta-Lactam antibiotics -| DGMP_19060 [mrcA]; mrdA; DGMP_04330 [tolC]/DGMP_26180 [tolC]/DGMP_30810 [tolC]

## Genes
DGMP_07330: glycosyl hydrolase [K01207; EC 3.2.1.52]
DGMP_19060: hypothetical protein [K05366; EC 2.4.99.28, 3.4.16.4]
mrdA (DGMP_03690): penicillin-binding protein 2 [K05515; EC 3.4.16.4]
DGMP_04330: hypothetical protein [K12340]
DGMP_26180: transporter [K12340]
DGMP_30810: hypothetical protein [K12340]
